One subsystem of AGORA2 Actinomyces johnsonii F0542, a genome-scale metabolic model of Actinomyces johnsonii F0542, version 2.01: 18 reactions and 11 genes.

1. 1,4-beta-D-Glucan glucohydrolase, EC 3.2.1.21
   cellobiose + H2O → 2 D-glucose  (cytosol)
   Genes: HMPREF1979_RS11680

2. beta-glucosidase (methyl-alpha-D-glucoside), EC 3.2.1.21
   H2O + alpha-Methyl-D-glucoside ⇌ D-glucose + methanol  (cytosol)
   Genes: HMPREF1979_RS11680

3. beta-glucosidase, EC 3.2.1.21
   H2O + beta-Methylglucoside ⇌ D-glucose + methanol  (cytosol)
   Genes: HMPREF1979_RS11680

4. Maltodextrin glucosidase (dextrin), EC 3.2.1.20
   Dextrin + 5 H2O → 6 D-glucose  (cytosol)
   Genes: HMPREF1979_RS04085

5. beta-fructofuranosidase, EC 3.2.1.26
   H2O + Sucrose 6-phosphate → D-Fructose + D-Glucose 6-phosphate  (cytosol)
   Genes: HMPREF1979_RS13250 or HMPREF1979_RS06115

6. glycogen phosphorylase
   Glycogen + phosphate → D-Glucose 1-phosphate  (cytosol)
   Genes: HMPREF1979_RS12790

7. Isomaltose 6-alpha-D-glucanohydrolase, EC 3.2.1.10
   H2O + Isomaltose, Brachiose → 2 D-glucose  (cytosol)
   Genes: HMPREF1979_RS04085

8. trehalose-6-phosphate hydrolase, EC 3.2.1.93
   H2O + alpha,alpha-Trehalose 6-phosphate → D-Glucose 6-phosphate + D-glucose  (cytosol)
   Genes: HMPREF1979_RS12185

9. Amylomaltase (maltotriose), EC 2.4.1.25
   Maltose + maltotriose → D-glucose + Maltotetraose  (cytosol)
   Genes: HMPREF1979_RS01710

10. Amylomaltase (maltotetraose), EC 2.4.1.25
   Maltose + Maltotetraose → D-glucose + maltopentaose  (cytosol)
   Genes: HMPREF1979_RS01710

11. Amylomaltase (maltopentaose), EC 2.4.1.25
   Maltose + maltopentaose → D-glucose + Maltohexaose  (cytosol)
   Genes: HMPREF1979_RS01710

12. Amylomaltase (maltohexaose), EC 2.4.1.25
   Maltose + Maltohexaose → D-glucose + maltoheptaose  (cytosol)
   Genes: HMPREF1979_RS01710

13. Maltodextrin glucosidase (maltoheptaose), EC 3.2.1.1
   H2O + maltoheptaose → D-glucose + Maltohexaose  (cytosol)
   Genes: HMPREF1979_RS04085

14. Maltodextrin glucosidase (maltohexaose), EC 3.2.1.1
   H2O + Maltohexaose → D-glucose + maltopentaose  (cytosol)
   Genes: HMPREF1979_RS04085

15. Maltodextrin glucosidase (maltopentaose), EC 3.2.1.1
   H2O + maltopentaose → D-glucose + Maltotetraose  (cytosol)
   Genes: HMPREF1979_RS04085

16. Maltodextrin glucosidase (maltotetraose), EC 3.2.1.1
   H2O + Maltotetraose → D-glucose + maltotriose  (cytosol)
   Genes: HMPREF1979_RS04085

17. Maltodextrin Glucosidase (Maltotriose), EC 3.2.1.20
   H2O + maltotriose → D-glucose + Maltose  (cytosol)
   Genes: HMPREF1979_RS04085

18. Alpha-Glucosidase, EC 3.2.1.20
   H2O + Maltose → 2 D-glucose  (cytosol)
   Genes: HMPREF1979_RS04085 or (HMPREF1979_RS14325 or HMPREF1979_RS13770) or (HMPREF1979_RS08940 or HMPREF1979_RS04080)

Subsystem: Starch and sucrose metabolism